Riboflavin biosynthesis in Gossypium darwinii

Class: Cofactor biosynthesis. Proteins placed by automatic annotation (unreviewed entries).

Sub-pathway: 2-hydroxy-3-oxobutyl phosphate from D-ribulose 5-phosphate
Step 1 of 1: 3,4-dihydroxy-2-butanone-4-phosphate synthase (EC 4.1.99.12). Genes: ES288_A03G051900v1 (A0A5D2H0N1)
  D-ribulose 5-phosphate = (2S)-2-hydroxy-3-oxobutyl phosphate + formate + H(+) [RHEA:18457]

Sub-pathway: 5-amino-6-(D-ribitylamino)uracil from GTP
Step 1 of 4: GTP cyclohydrolase II (EC 3.5.4.25). Genes: ES288_D10G117700v1 (A0A5D2AZ63), ES288_D04G189700v1 (A0A5D2D1Q1), ES288_D03G164200v1 (A0A5D2D5E9), ES288_D02G245700v1 (A0A5D2DI97), ES288_A10G101800v1 (A0A5D2EZG5), ES288_A04G153800v1 (A0A5D2GXX3), ES288_A03G215300v1 (A0A5D2H6K9)
  GTP + 4 H2O = 2,5-diamino-6-hydroxy-4-(5-phosphoribosylamino)-pyrimidine + formate + 2 phosphate + 3 H(+) [RHEA:23704]
Step 3 of 4: 5-amino-6-(5-phosphoribosylamino)uracil reductase (EC 1.1.1.193). Genes: ES288_D08G283600v1 (A0A5D2BPF0), ES288_A08G269300v1 (A0A5D2FQV8)
  5-amino-6-(5-phospho-D-ribitylamino)uracil + NADP(+) = 5-amino-6-(5-phospho-D-ribosylamino)uracil + NADPH + H(+) [RHEA:17845]
  2,5-diamino-6-hydroxy-4-(5-phosphoribosylamino)-pyrimidine + H2O = 2,5,6-triamino-4-hydroxypyrimidine + D-ribose 5-phosphate [RHEA:23436]
  5-amino-6-(5-phospho-D-ribosylamino)uracil + H2O = 5,6-diaminouracil + D-ribose 5-phosphate [RHEA:55020]
Step 3 of 4. Genes: ES288_D08G283600v1 (A0A5D2BRN2)
  2,5-diamino-6-hydroxy-4-(5-phosphoribosylamino)-pyrimidine + H2O = 2,5,6-triamino-4-hydroxypyrimidine + D-ribose 5-phosphate [RHEA:23436]
  5-amino-6-(5-phospho-D-ribosylamino)uracil + H2O = 5,6-diaminouracil + D-ribose 5-phosphate [RHEA:55020]

Sub-pathway: riboflavin from 2-hydroxy-3-oxobutyl phosphate and 5-amino-6-(D-ribitylamino)uracil
Step 1 of 2: 6,7-dimethyl-8-ribityllumazine synthase (EC 2.5.1.78). Genes: ES288_D11G012900v1 (A0A5D2AGE2), ES288_D04G218700v1 (A0A5D2D3J7), ES288_A11G013000v1 (A0A5D2EF15), ES288_A04G181100v1 (A0A5D2GZD1)
  (2S)-2-hydroxy-3-oxobutyl phosphate + 5-amino-6-(D-ribitylamino)uracil = 6,7-dimethyl-8-(1-D-ribityl)lumazine + phosphate + 2 H2O + H(+) [RHEA:26152]

Not placed at a step:
Other members. Genes: ES288_D08G045000v1 (A0A5D2BFN6), ES288_A08G040500v1 (A0A5D2FFG1)
